Methylglyoxal Metabolism in Marinobacter hydrocarbonoclasticus ATCC 49840
Subsystem of EMBL GEMs Marinobacter hydrocarbonoclasticus ATCC 49840, a genome-scale metabolic model of Marinobacter hydrocarbonoclasticus ATCC 49840. It holds 4 reactions and 7 genes.
The model file names no subsystems; reactions are grouped by the subsystem or pathway that their identifiers have in BiGG, VMH, KEGG or MetaCyc, so a group may be only a fragment of its pathway.

1. Methylglyoxal synthase, EC 4.2.3.3
   Dihydroxyacetone phosphate -> Methylglyoxal + Phosphate  (cytosol)
   Genes: MARHY_RS05020 [WP_014420826_1] or MARHY_RS06665 [WP_014421098_1] (can also be spontaneous)

2. Aldose reductase (methylglyoxal), EC 1.1.1.-
   H+ + Methylglyoxal + NADPH -> Acetol + NADP+  (cytosol)
   Genes: MARHY_RS04415 [WP_014420731_1]

3. Lactoylglutathione lyase, EC 4.4.1.5
   Reduced glutathione + Methylglyoxal -> (R)-S-Lactoylglutathione  (cytosol)
   Genes: gloA [WP_011786447_1] or MARHY_RS11850 [WP_014422008_1]

4. Hydroxyacylglutathione hydrolase, EC 3.1.2.6
   H2O + (R)-S-Lactoylglutathione -> Reduced glutathione + H+ + D-Lactate  (cytosol)
   Genes: gloB [WP_014421399_1] or MARHY_RS01165 [WP_041654458_1]

Genes: MARHY_RS04415, gloB, MARHY_RS01165, gloA, MARHY_RS11850, MARHY_RS05020, MARHY_RS06665